N-acetylneuraminate metabolism in Vulpes vulpes

Class: Amino-sugar metabolism. Proteins placed by automatic annotation (unreviewed entries).

Member: N-acylneuraminate cytidylyltransferase (EC 2.7.7.43). Genes: CMAS (A0A3Q7RZ86)
  an N-acylneuraminate + CTP = a CMP-N-acyl-beta-neuraminate + diphosphate [RHEA:11344]
Member: CMP-N-acetylneuraminate monooxygenase (EC 1.14.18.2). Genes: LOC112920491 (A0A3Q7SFP1)
  CMP-N-acetyl-beta-neuraminate + 2 Fe(II)-[cytochrome b5] + O2 + 2 H(+) = CMP-N-glycoloyl-beta-neuraminate + 2 Fe(III)-[cytochrome b5] + H2O [RHEA:16145]
